Predicted complex ARL1-ATP2A2-CIAO2B-CSE1L and others
Organism: Homo sapiens
Complex Portal accession: CPX-18541

Components:
- XPO1 (Exportin-1, UniProt O14980)
- XPOT (Exportin-T, UniProt O43592)
- UMPS (Uridine 5'-monophosphate synthase, UniProt P11172)
- ATP2A2 (Sarcoplasmic/endoplasmic reticulum calcium ATPase 2, UniProt P16615)
- ARL1 (ADP-ribosylation factor-like protein 1, UniProt P40616)
- MSH6 (DNA mismatch repair protein Msh6, UniProt P52701)
- SLC25A1 (Tricarboxylate transport protein, mitochondrial, UniProt P53007)
- CSE1L (Exportin-2, UniProt P55060)
- SEC61A1 (Protein transport protein Sec61 subunit alpha isoform 1, UniProt P61619)
- TRIP13 (Pachytene checkpoint protein 2 homolog, UniProt Q15645)
- HSD17B12 (Very-long-chain 3-oxoacyl-CoA reductase, UniProt Q53GQ0)
- TTC27 (Tetratricopeptide repeat protein 27, UniProt Q6P3X3)
- FANCI (Fanconi anemia group I protein, UniProt Q9NVI1)
- CIAO2B (Cytosolic iron-sulfur assembly component 2B, UniProt Q9Y3D0)

hu.MAP: huMAP3_07170.1
Evidence: machine learning method evidence used in automatic assertion (ECO:0008004)